Organism: Beta vulgaris
Source: MapMan bin assignment (PLAZA 5.0)

Genes assigned to this bin (7):
EL10Ac1g00422, EL10Ac3g06555, EL10Ac3g06727, EL10Ac4g07571, EL10Ac5g11269, EL10Ac5g12219, EL10Ac9g22676

MapMan bin: Carbohydrate metabolism > starch metabolism > degradation > hydrolysis and phosphorolysis > amylase activities > beta amylase
Identifier: 3.2.3.3.1.2
Parent bin: Carbohydrate metabolism > starch metabolism > degradation > hydrolysis and phosphorolysis > amylase activities
